Clusters of the STRING functional association network
Organism: Methanocella conradii HZ254
Each line gives the genes, then the name.

hisE, hisI, hisA, hisF, hisH, hisG -> Histidine metabolism
aroD, aroK, aroE, aroA, aroC -> Chorismate biosynthetic process
purM, MTC_RS01595, purT, pyrB, pyrI, pyrC, purE, guaB, purC, guaA-1, apt, guaA-2, pyrE-1, purD, purO, pyrD, pyrK, surE, sudB, sudA, purQ, purL, purB, adk, MTC_RS06895, pyrF, MTC_RS09320, pyrE-2, purA, purF, purP, pyrH, carB, carA -> Ribonucleoside monophosphate biosynthetic process, and Nucleoside monophosphate phosphorylation
purM, MTC_RS01595, purT, purE, guaB, purC, guaA-1, apt, guaA-2, purD, purO, surE, purQ, purL, purB, adk, MTC_RS06895, MTC_RS09320, purA, purF, purP, pyrH -> Purine nucleoside monophosphate biosynthetic process
purM, purT, purE, purC, purD, purQ, purL, purB, MTC_RS06895, purA, purF -> De novo IMP biosynthetic process
purM, purT, purD, purQ, purL, purF -> De novo IMP biosynthetic process
MTC_RS01595, guaB, guaA-1, guaA-2, surE, pyrH -> GMP biosynthesis, and De novo CTP biosynthetic process
pyrB, pyrI, pyrC, pyrE-1, pyrD, pyrK, pyrF, pyrE-2, carB, carA -> UMP biosynthetic process
pyrE-1, pyrD, pyrK, pyrF, pyrE-2 -> UMP biosynthetic process
pyrB, pyrI, pyrC, carB, carA -> Pyrimidine biosynthesis
ilvE, cimA, ilvB, ilvN, leuA, acyP, acdAB, ilvD-1, ilvC, leuC-1, leuD-1, leuB, pycB, pycA, ilvD-2, porC-1, porD-1, porA-1, porB-1, MTC_RS06915, acdB, acdA, MTC_RS07245, MTC_RS07250, uspA-6, MTC_RS07755, aksF, leuD-2, leuC-2, aksA, porD-2, porC-2, porA-2, porB-2, lipA, pdhA, pdhB, pdhC, pdhD, MTC_RS09450, MTC_RS09455, MTC_RS09475, acs-1, MTC_RS09485, leuD-3, leuC-3, acs-2, birA, MTC_RS12195, MTC_RS12200, MTC_RS12205, MTC_RS12210 -> Pyruvate metabolism, and Branched-chain amino acid metabolic process
ilvE, cimA, ilvB, ilvN, leuA, ilvD-1, ilvC, leuC-1, leuD-1, leuB, pycB, pycA, ilvD-2, porC-1, porD-1, porA-1, porB-1, MTC_RS06915, uspA-6, MTC_RS07755, aksF, leuD-2, leuC-2, aksA, porD-2, porC-2, porA-2, porB-2, lipA, pdhA, pdhB, pdhC, pdhD, MTC_RS09450, MTC_RS09455, leuD-3, leuC-3, birA -> Branched-chain amino acid metabolic process, and Citrate cycle (TCA cycle)
ilvE, cimA, ilvB, ilvN, leuA, ilvD-1, ilvC, leuC-1, leuD-1, leuB, ilvD-2, porC-1, porD-1, porA-1, porB-1, MTC_RS06915, uspA-6, MTC_RS07755, aksF, leuD-2, leuC-2, aksA, porD-2, porC-2, porA-2, porB-2, leuD-3, leuC-3 -> Branched-chain amino acid metabolic process, and Nitrotoluene degradation
ilvE, cimA, ilvB, ilvN, leuA, ilvD-1, ilvC, leuC-1, leuD-1, leuB, ilvD-2, porC-1, porD-1, porA-1, porB-1, MTC_RS06915, porD-2, porC-2, porA-2, porB-2, leuD-3, leuC-3 -> Valine, leucine and isoleucine biosynthesis, and Nitrotoluene degradation
ilvE, cimA, ilvB, ilvN, leuA, ilvD-1, ilvC, leuC-1, leuD-1, leuB, ilvD-2, leuD-3, leuC-3 -> Valine, leucine and isoleucine biosynthesis
ilvE, ilvB, ilvN, leuA, ilvD-1, ilvC, ilvD-2 -> Valine metabolic process, and 2-isopropylmalate synthase activity
cimA, leuC-1, leuD-1, leuB, leuD-3, leuC-3 -> C5-Branched dibasic acid metabolism
porC-1, porD-1, porA-1, porB-1, porD-2, porC-2, porA-2, porB-2 -> Nitrotoluene degradation
uspA-6, MTC_RS07755, aksF, leuD-2, leuC-2, aksA -> Mixed, incl. Coenzyme B metabolic process, and 3-isopropylmalate dehydrogenase activity
lipA, pdhA, pdhB, pdhC, pdhD, MTC_RS09450, MTC_RS09455 -> Protein lipoylation, and Citrate cycle (TCA cycle)
acyP, acdAB, acdB, acdA, MTC_RS07245, MTC_RS07250, acs-2, MTC_RS12195, MTC_RS12200, MTC_RS12205, MTC_RS12210 -> Mixed, incl. Lipid catabolic process, and CoA-binding
MTC_RS07245, MTC_RS07250, MTC_RS12200, MTC_RS12205, MTC_RS12210 -> Lipid catabolic process
acyP, acdAB, acdB, acdA, acs-2 -> CoA-binding, and Acylphosphatase
prsA-1, eno-1, deoC, gpi, gap, fae, tpi, fbaB, MTC_RS02480, ppsA, rpi, pgk-1, gpmA-1, prsA-2, pdxT, pdxS, aroB, aroF, pgk-2, hxlA, MTC_RS07330, MTC_RS07335, pfkB-2, pfkA-1, gpmA-2, aroA-3, pyk, pfkB-3, MTC_RS10880, eno-2, fbaA, pfp -> Pentose phosphate pathway, and Glycolytic process
eno-1, gpi, gap, tpi, fbaB, ppsA, pgk-1, gpmA-1, pgk-2, MTC_RS07330, MTC_RS07335, pfkA-1, gpmA-2, pyk, eno-2, fbaA, pfp -> Glycolytic process
gpi, gap, tpi, fbaB, pfkA-1, fbaA, pfp -> Glycolytic process
pgk-1, pgk-2, MTC_RS07335, gpmA-2, eno-2 -> Phosphoglycerate kinase, and Metalloenzyme
prsA-1, deoC, fae, rpi, prsA-2, pdxT, pdxS, hxlA, pfkB-2, pfkB-3, MTC_RS10880 -> Pentose phosphate pathway, and Amine-lyase activity
prsA-1, rpi, prsA-2, pdxT, pdxS, pfkB-2 -> Amine-lyase activity, and Ribose-phosphate pyrophosphokinase
gluQ, MTC_RS12510, MTC_RS00360, MTC_RS07400, MTC_RS07745, mscS-3, MTC_RS08590, MTC_RS08595, MTC_RS10100, MTC_RS10460, MTC_RS10465, MTC_RS10485 -> Mixed, incl. Amino acid transport, and Solute carrier family 35
gluQ, MTC_RS12510, MTC_RS00360, MTC_RS10460, MTC_RS10465 -> Solute carrier family 35, and Solute-binding protein family 3/N-terminal domain of MltF
nadA, nadE-1, ribB, nadX, nadC, nadR, ribH, nadE-2, MTC_RS07900, ppnK, MTC_RS09755, MTC_RS11865 -> Nicotinamide nucleotide biosynthetic process, and Riboflavin metabolism
nadE-1, nadR, nadE-2, ppnK, MTC_RS11865 -> Nicotinamide nucleotide biosynthetic process
icd, MTC_RS06740, MTC_RS06745, MTC_RS06750, ribC -> Mixed, incl. Glycine metabolic process, and Riboflavin synthase complex
MTC_RS00065, MTC_RS00070, gldA, MTC_RS00080, MTC_RS13430, MTC_RS00395, MTC_RS01320, hmgA-1, MTC_RS01950, MTC_RS01955, MTC_RS01965, hmgA-2, MTC_RS02370, uppS-1, MTC_RS03885, MTC_RS03890, carS, MTC_RS04400, bchP, MTC_RS04500, MTC_RS13455, fumB, fumA, MTC_RS04515, miaB, MTC_RS04620, MTC_RS05265, glpQ, uppS-2, ppa, MTC_RS07685, MTC_RS07690, MTC_RS08170, MTC_RS08560, MTC_RS08580, MTC_RS09060, MTC_RS10525, MTC_RS10540, MTC_RS10915, MTC_RS11270, MTC_RS11275, mvk, MTC_RS11410, fni, rnj, msvR, MTC_RS12390, MTC_RS12400 -> Mixed, incl. Lipid biosynthetic process, and Radical SAM, alpha/beta horseshoe
MTC_RS01320, hmgA-1, hmgA-2, MTC_RS02370, uppS-1, MTC_RS03885, MTC_RS03890, carS, MTC_RS04400, bchP, MTC_RS04620, uppS-2, MTC_RS08170, MTC_RS08560, MTC_RS08580, MTC_RS09060, MTC_RS10540, mvk, MTC_RS11410, fni, rnj, msvR, MTC_RS12390, MTC_RS12400 -> Lipid biosynthetic process, and Radical SAM, alpha/beta horseshoe
carS, bchP, MTC_RS04620, MTC_RS08170, MTC_RS08560, MTC_RS08580, MTC_RS10540, msvR, MTC_RS12390, MTC_RS12400 -> Glycerolipid metabolic process, and 4-vinyl reductase, 4VR
carS, bchP, MTC_RS08170, MTC_RS08560, MTC_RS10540 -> Geranylgeranyl reductase family, and UbiA prenyltransferase family
MTC_RS01320, hmgA-1, hmgA-2, MTC_RS02370, uppS-1, MTC_RS04400, uppS-2, mvk, MTC_RS11410, fni -> Isoprenoid metabolic process
MTC_RS01320, MTC_RS02370, uppS-1, MTC_RS04400, uppS-2 -> Polyprenyl synthetase, and Polyprenol metabolic process
